EMBL GEMs Janibacter indicus CGMCC 1 12511: genome-scale metabolic model of Janibacter indicus CGMCC 1 12511
Built automatically with CarveMe from the RefSeq genome (Machado et al. 2018, PMID 30192979).

The model has 1320 reactions, 951 metabolites and 679 genes. Metabolites by compartment: cytosol 715, periplasm 124, extracellular space 112.
The model file names no subsystems; reactions are grouped by the subsystem or pathway that their identifiers have in BiGG, VMH, KEGG or MetaCyc, so a group may be only a fragment of its pathway.

Subsystems (reactions, genes):
- Exchange and demand reactions: 111, 0
- Cofactor and Prosthetic Group Biosynthesis: 109, 97
- Cell Envelope Biosynthesis: 90, 39
- Transport, Inner Membrane: 84, 44
- Nucleotide Salvage Pathway: 75, 39
- Alternate Carbon Metabolism: 63, 46
- Transport: 60, 46
- Glycerophospholipid metabolism: 54, 14
- Membrane Lipid Metabolism: 49, 25
- Transport, extracellular: 39, 26
- Inorganic Ion Transport and Metabolism: 30, 13
- Transport, Outer Membrane Porin: 29, 0
- Murein Recycling: 28, 9
- Arginine and proline metabolism: 24, 23
- Reactions with no subsystem: 24, 14
- PHAs Metabolism: 22, 3
- Glycolysis / Gluconeogenesis: 22, 30
- Valine, leucine, and isoleucine metabolism: 20, 16
- Purine and Pyrimidine Biosynthesis: 20, 24
- Methionine Metabolism: 20, 14
- Tyrosine, Tryptophan, and Phenylalanine Metabolism: 20, 18
- Oxidative Phosphorylation: 15, 27
- Histidine metabolism: 14, 16
- Threonine and Lysine Metabolism: 13, 19
- Transport, Outer Membrane: 12, 0
- Cysteine Metabolism: 12, 11
- Folate Metabolism: 12, 12
- Pentose phosphate pathway: 11, 10
- Murein Biosynthesis: 11, 5
- Pyruvate metabolism: 10, 9
- Fatty Acid Metabolism: 10, 6
- Glycine and Serine Metabolism: 9, 8
- Membrane Metabolism: 9, 1
- Citric Acid Cycle: 8, 10
- 4 hydroxyphenylacetate catabolism: 7, 6
- Tyrosine metabolism: 7, 5
- Redox Metabolism: 6, 9
- Lysine metabolism: 6, 5
- Aromatic Compounds Degradation, Toluene Pathway: 5, 4
- Lipids: 5, 3
- Alanine and Aspartate Metabolism: 5, 6
- Carbohydrates and related molecules: 5, 3
- Amino Acid Metabolism: 5, 6
- Valine, leucine and isoleucine degradation: 5, 2
- Anaplerotic Reactions: 5, 6
- Vitamins and Cofactor Biosynthesis: 4, 3
- Nucleotide Metabolism: 4, 4
- TCA cycle: 4, 3
- Sulfur metabolism: 4, 3
- Polyprenyl Metabolism: 4, 1
- Central Metabolism: 4, 9
- Amino acids and related molecules: 4, 3
- Glutamate metabolism: 4, 6
- Fatty Acid Degradation: 3, 6
- Propanoate metabolism: 3, 5
- Methylglyoxal Metabolism: 3, 7
- Membrane bioenergetics: 3, 5
- Pyrimidine metabolism: 3, 3
- Fatty acid activation: 3, 6
- Glycine, serine, alanine, and threonine metabolism: 3, 2
- Nucleotides: 2, 3
- Purine synthesis: 2, 1
- Thiamine metabolism: 2, 1
- Coenzymes and prosthetic groups: 2, 2
- Glycerolipid metabolism: 2, 3
- Nitrogen metabolism: 2, 1
- Glycine, serine and threonine metabolism: 2, 3
- Aromatic Compound degradation: 2, 1
- Folate biosynthesis: 2, 2
- Riboflavin metabolism: 2, 2
- Galactose metabolism: 2, 0
- Glyoxylate and dicarboxylate metabolism: 2, 4
- Channel-type facilitator: 2, 6
- NAD Metabolism: 2, 1
- Biomass and maintenance functions: 2, 3
- Gluconeogenesis: 2, 3
- Respiration: 2, 2
- Cofactor Metabolism: 2, 2
- Benzoate degradation: 1, 2
- Urea cycle and metabolism of amino groups: 1, 1
- Aminosugars metabolism: 1, 1
- Pyruvate Met: 1, 1
- IMP Biosynthesis: 1, 3
- Ubiquinone Biosynthesis: 1, 1
- Alternate Carbon and Nitrogen source, Amines and Polyamines Metabolism: 1, 1
- Other Amino Acid Metabolism: 1, 1
- Fatty acid synthesis: 1, 0
- Respiratory chain: 1, 2
- One carbon pool by folate: 1, 1
- Glyoxylate Metabolism: 1, 1
- Calvin cycle/Pentose phosphate pathway: 1, 0
- Glutathione metabolism: 1, 1
- Butanoate metabolism: 1, 0
- Terpenoid backbone biosynthesis: 1, 1
- Starch and sucrose metabolism: 1, 1
- Fructose and mannose metabolism: 1, 1
- Inositol phosphate metabolism: 1, 2
- 1 2 Propanediol Catabolism: 1, 1
- Inositol Metabolism: 1, 1
- Wood Ljungadhl Pathway: 1, 0
- Nicotinate and nicotinamide metabolism: 1, 1
- Purine metabolism: 1, 1
- Other: 1, 0
- CoA Biosynthesis: 1, 1
- Vitamin B6 metabolism: 1, 1
- Oxidoreduction of electron transfer metabolites: 1, 1
- Cofactor and Prosthetic Group Metabolism: 1, 4
- Tryptophan metabolism: 1, 2
- Nucleotides and nucleic acids: 1, 0

Biomass reaction Biomass reaction: 0.000215957 10-Formyltetrahydrofolate + 0.497466 L-Alanine + 0.000215957 S-Adenosyl-L-methionine + 0.286451 L-Arginine + 0.233442 L-Asparagine + 0.233442 L-Aspartate + 52.4155 ATP + 0.00504062 Calcium + 0.00504062 Chloride + 0.000557809 Coenzyme A + 9.68419e-05 Co2+ + 0.129292 CTP + 0.000686609 Cu2+ + 0.0886878 L-Cysteine + 0.0253397 DATP + 0.0261638 DCTP + 0.0261638 DGTP + 0.0253397 DTTP + 0.000215957 Flavin adenine dinucleotide oxidized + 0.00650293 Fe2+ + 0.00756142 Fe3+ + 0.254849 L-Glutamine + 0.254849 L-Glutamate + 0.59329 Glycine + 0.208303 GTP + 47.0666 H2O + 0.0917461 L-Histidine + 0.281354 L-Isoleucine + 0.189029 Potassium + 0.436303 L-Leucine + 0.332324 L-Lysine + 0.148832 L-Methionine + 0.00840103 Magnesium + 0.000215957 5,10-Methylenetetrahydrofolate + 0.000669178 Mn2+ + 9.68419e-05 Menaquinol 8 + 0.00177318 Nicotinamide adenine dinucleotide + 0.000432883 Nicotinamide adenine dinucleotide phosphate + 0.179414 L-Phenylalanine + 0.214074 L-Proline + 0.000215957 Pyridoxal 5'-phosphate + 0.000215957 Riboflavin + 0.208977 L-Serine + 0.004201 Sulfate + 0.000215957 5,6,7,8-Tetrahydrofolate + 0.000215957 Thiamine diphosphate + 0.245675 L-Threonine + 0.0550478 L-Tryptophan + 0.133541 L-Tyrosine + 0.0968419 Undecaprenyl-diphospho-N-acetylmuramoyl-(N-acetylglucosamine)-L-ala-D-glu-meso-2,6-diaminopimeloyl-D-ala-D-ala + 0.139553 UTP + 0.409798 L-Valine + 0.000330231 Zinc => 52.2462 ADP + 52.2462 H+ + 52.242 Phosphate + 0.749462 Diphosphate